Regulon: evm.TU.supercontig_111.11 targets (part 2 of 2)
Species: Carica papaya
Database: PlantRegMap
Method: promoter scan with the factor's binding motif, no further support

Genes with the motif in their promoter, continued:
evm.TU.supercontig_29.99, evm.TU.supercontig_292.8, evm.TU.supercontig_2945.1, evm.TU.supercontig_2946.1, evm.TU.supercontig_295.4, evm.TU.supercontig_296.4, evm.TU.supercontig_297.3, evm.TU.supercontig_2974.1, evm.TU.supercontig_3.12, evm.TU.supercontig_3.123, evm.TU.supercontig_3.130, evm.TU.supercontig_3.141, evm.TU.supercontig_3.158, evm.TU.supercontig_3.170, evm.TU.supercontig_3.176, evm.TU.supercontig_3.208, evm.TU.supercontig_3.218, evm.TU.supercontig_3.220, evm.TU.supercontig_3.240, evm.TU.supercontig_3.250, evm.TU.supercontig_3.254, evm.TU.supercontig_3.260, evm.TU.supercontig_3.271, evm.TU.supercontig_3.279, evm.TU.supercontig_3.317,
evm.TU.supercontig_3.392, evm.TU.supercontig_3.393, evm.TU.supercontig_3.403, evm.TU.supercontig_3.407, evm.TU.supercontig_3.409, evm.TU.supercontig_3.411, evm.TU.supercontig_3.416, evm.TU.supercontig_3.421, evm.TU.supercontig_3.428, evm.TU.supercontig_3.448, evm.TU.supercontig_3.464, evm.TU.supercontig_3.494, evm.TU.supercontig_3.497, evm.TU.supercontig_3.501, evm.TU.supercontig_3.502, evm.TU.supercontig_3.505, evm.TU.supercontig_3.514, evm.TU.supercontig_3.515, evm.TU.supercontig_3.56, evm.TU.supercontig_3.70, evm.TU.supercontig_3.83, evm.TU.supercontig_3.85, evm.TU.supercontig_30.114, evm.TU.supercontig_30.115, evm.TU.supercontig_30.123,
evm.TU.supercontig_30.125, evm.TU.supercontig_30.158, evm.TU.supercontig_30.44, evm.TU.supercontig_30.62, evm.TU.supercontig_30.65, evm.TU.supercontig_30.7, evm.TU.supercontig_30.99, evm.TU.supercontig_301.4, evm.TU.supercontig_3016.1, evm.TU.supercontig_302.3, evm.TU.supercontig_31.108, evm.TU.supercontig_31.15, evm.TU.supercontig_31.26, evm.TU.supercontig_31.35, evm.TU.supercontig_31.46, evm.TU.supercontig_31.6, evm.TU.supercontig_3104.1, evm.TU.supercontig_311.4, evm.TU.supercontig_314.1, evm.TU.supercontig_3143.1, evm.TU.supercontig_317.6, evm.TU.supercontig_319.1, evm.TU.supercontig_32.108, evm.TU.supercontig_32.109, evm.TU.supercontig_32.126,
evm.TU.supercontig_32.136, evm.TU.supercontig_32.153, evm.TU.supercontig_32.158, evm.TU.supercontig_32.3, evm.TU.supercontig_32.4, evm.TU.supercontig_32.46, evm.TU.supercontig_3209.1, evm.TU.supercontig_324.2, evm.TU.supercontig_3272.1, evm.TU.supercontig_328.5, evm.TU.supercontig_328.6, evm.TU.supercontig_33.102, evm.TU.supercontig_33.120, evm.TU.supercontig_33.121, evm.TU.supercontig_33.133, evm.TU.supercontig_33.160, evm.TU.supercontig_33.173, evm.TU.supercontig_33.176, evm.TU.supercontig_33.178, evm.TU.supercontig_33.182, evm.TU.supercontig_33.19, evm.TU.supercontig_33.202, evm.TU.supercontig_33.203, evm.TU.supercontig_33.22, evm.TU.supercontig_33.29,
evm.TU.supercontig_33.31, evm.TU.supercontig_33.33, evm.TU.supercontig_33.39, evm.TU.supercontig_33.43, evm.TU.supercontig_33.75, evm.TU.supercontig_333.5, evm.TU.supercontig_333.7, evm.TU.supercontig_336.9, evm.TU.supercontig_337.7, evm.TU.supercontig_34.103, evm.TU.supercontig_34.118, evm.TU.supercontig_34.123, evm.TU.supercontig_34.138, evm.TU.supercontig_34.142, evm.TU.supercontig_34.164, evm.TU.supercontig_34.193, evm.TU.supercontig_34.194, evm.TU.supercontig_34.197, evm.TU.supercontig_34.199, evm.TU.supercontig_34.200, evm.TU.supercontig_34.201, evm.TU.supercontig_34.211, evm.TU.supercontig_34.221, evm.TU.supercontig_34.23, evm.TU.supercontig_34.26,
evm.TU.supercontig_34.29, evm.TU.supercontig_34.33, evm.TU.supercontig_34.36, evm.TU.supercontig_34.43, evm.TU.supercontig_34.63, evm.TU.supercontig_34.86, evm.TU.supercontig_341.1, evm.TU.supercontig_342.1, evm.TU.supercontig_343.4, evm.TU.supercontig_346.1, evm.TU.supercontig_35.21, evm.TU.supercontig_35.26, evm.TU.supercontig_35.39, evm.TU.supercontig_35.61, evm.TU.supercontig_35.70, evm.TU.supercontig_35.77, evm.TU.supercontig_35.79, evm.TU.supercontig_352.4, evm.TU.supercontig_3520.1, evm.TU.supercontig_357.1, evm.TU.supercontig_3596.1, evm.TU.supercontig_36.106, evm.TU.supercontig_36.11, evm.TU.supercontig_36.110, evm.TU.supercontig_36.114,
evm.TU.supercontig_36.117, evm.TU.supercontig_36.128, evm.TU.supercontig_36.132, evm.TU.supercontig_36.141, evm.TU.supercontig_36.166, evm.TU.supercontig_36.181, evm.TU.supercontig_36.20, evm.TU.supercontig_36.205, evm.TU.supercontig_36.41, evm.TU.supercontig_36.5, evm.TU.supercontig_36.6, evm.TU.supercontig_36.91, evm.TU.supercontig_360.3, evm.TU.supercontig_3612.1, evm.TU.supercontig_363.3, evm.TU.supercontig_369.1, evm.TU.supercontig_369.4, evm.TU.supercontig_37.109, evm.TU.supercontig_37.112, evm.TU.supercontig_37.122, evm.TU.supercontig_37.135, evm.TU.supercontig_37.181, evm.TU.supercontig_37.23, evm.TU.supercontig_37.25, evm.TU.supercontig_37.4,
evm.TU.supercontig_37.43, evm.TU.supercontig_37.54, evm.TU.supercontig_37.6, evm.TU.supercontig_37.75, evm.TU.supercontig_37.88, evm.TU.supercontig_37.91, evm.TU.supercontig_371.3, evm.TU.supercontig_373.7, evm.TU.supercontig_378.1, evm.TU.supercontig_38.16, evm.TU.supercontig_38.24, evm.TU.supercontig_38.38, evm.TU.supercontig_38.66, evm.TU.supercontig_38.67, evm.TU.supercontig_38.71, evm.TU.supercontig_380.2, evm.TU.supercontig_3814.1, evm.TU.supercontig_39.10, evm.TU.supercontig_39.13, evm.TU.supercontig_39.4, evm.TU.supercontig_39.50, evm.TU.supercontig_39.60, evm.TU.supercontig_39.69, evm.TU.supercontig_39.89, evm.TU.supercontig_394.1,
evm.TU.supercontig_394.2, evm.TU.supercontig_3970.1, evm.TU.supercontig_4.108, evm.TU.supercontig_4.112, evm.TU.supercontig_4.114, evm.TU.supercontig_4.118, evm.TU.supercontig_4.126, evm.TU.supercontig_4.136, evm.TU.supercontig_4.155, evm.TU.supercontig_4.158, evm.TU.supercontig_4.182, evm.TU.supercontig_4.183, evm.TU.supercontig_4.184, evm.TU.supercontig_4.191, evm.TU.supercontig_4.221, evm.TU.supercontig_4.42, evm.TU.supercontig_4.50, evm.TU.supercontig_4.73, evm.TU.supercontig_4.74, evm.TU.supercontig_4.75, evm.TU.supercontig_4.76, evm.TU.supercontig_4.78, evm.TU.supercontig_4.80, evm.TU.supercontig_4.81, evm.TU.supercontig_4.83,
evm.TU.supercontig_4.91, evm.TU.supercontig_4.95, evm.TU.supercontig_40.24, evm.TU.supercontig_40.43, evm.TU.supercontig_40.44, evm.TU.supercontig_40.45, evm.TU.supercontig_40.62, evm.TU.supercontig_40.67, evm.TU.supercontig_40.93, evm.TU.supercontig_41.15, evm.TU.supercontig_41.20, evm.TU.supercontig_41.22, evm.TU.supercontig_41.39, evm.TU.supercontig_41.76, evm.TU.supercontig_41.93, evm.TU.supercontig_415.4, evm.TU.supercontig_416.1, evm.TU.supercontig_42.113, evm.TU.supercontig_42.114, evm.TU.supercontig_42.152, evm.TU.supercontig_42.176, evm.TU.supercontig_42.178, evm.TU.supercontig_42.180, evm.TU.supercontig_42.27, evm.TU.supercontig_42.31,
evm.TU.supercontig_42.5, evm.TU.supercontig_42.54, evm.TU.supercontig_427.2, evm.TU.supercontig_43.105, evm.TU.supercontig_43.110, evm.TU.supercontig_43.145, evm.TU.supercontig_43.148, evm.TU.supercontig_43.25, evm.TU.supercontig_43.51, evm.TU.supercontig_43.64, evm.TU.supercontig_43.79, evm.TU.supercontig_43.92, evm.TU.supercontig_43.94, evm.TU.supercontig_431.2, evm.TU.supercontig_44.101, evm.TU.supercontig_44.102, evm.TU.supercontig_44.108, evm.TU.supercontig_44.119, evm.TU.supercontig_44.127, evm.TU.supercontig_44.129, evm.TU.supercontig_44.136, evm.TU.supercontig_44.21, evm.TU.supercontig_44.29, evm.TU.supercontig_44.33, evm.TU.supercontig_44.39,
evm.TU.supercontig_44.41, evm.TU.supercontig_44.53, evm.TU.supercontig_44.56, evm.TU.supercontig_44.69, evm.TU.supercontig_44.72, evm.TU.supercontig_44.74, evm.TU.supercontig_44.78, evm.TU.supercontig_449.1, evm.TU.supercontig_45.12, evm.TU.supercontig_45.16, evm.TU.supercontig_45.39, evm.TU.supercontig_45.43, evm.TU.supercontig_45.54, evm.TU.supercontig_450.1, evm.TU.supercontig_456.1, evm.TU.supercontig_456.2, evm.TU.supercontig_458.2, evm.TU.supercontig_46.117, evm.TU.supercontig_46.119, evm.TU.supercontig_46.138, evm.TU.supercontig_46.142, evm.TU.supercontig_46.144, evm.TU.supercontig_46.149, evm.TU.supercontig_46.152, evm.TU.supercontig_46.167,
evm.TU.supercontig_46.181, evm.TU.supercontig_46.194, evm.TU.supercontig_46.20, evm.TU.supercontig_46.33, evm.TU.supercontig_46.53, evm.TU.supercontig_46.66, evm.TU.supercontig_46.87, evm.TU.supercontig_46.9, evm.TU.supercontig_46.94, evm.TU.supercontig_466.5, evm.TU.supercontig_47.29, evm.TU.supercontig_47.60, evm.TU.supercontig_47.63, evm.TU.supercontig_47.88, evm.TU.supercontig_48.106, evm.TU.supercontig_48.133, evm.TU.supercontig_48.136, evm.TU.supercontig_48.147, evm.TU.supercontig_48.15, evm.TU.supercontig_48.162, evm.TU.supercontig_48.218, evm.TU.supercontig_48.227, evm.TU.supercontig_48.3, evm.TU.supercontig_48.42, evm.TU.supercontig_48.49,
evm.TU.supercontig_48.62, evm.TU.supercontig_48.73, evm.TU.supercontig_481.2, evm.TU.supercontig_483.3, evm.TU.supercontig_484.2, evm.TU.supercontig_486.2, evm.TU.supercontig_486.3, evm.TU.supercontig_487.5, evm.TU.supercontig_487.6, evm.TU.supercontig_488.3, evm.TU.supercontig_49.110, evm.TU.supercontig_49.12, evm.TU.supercontig_49.126, evm.TU.supercontig_49.136, evm.TU.supercontig_49.140, evm.TU.supercontig_49.156, evm.TU.supercontig_49.163, evm.TU.supercontig_49.165, evm.TU.supercontig_49.68, evm.TU.supercontig_49.79, evm.TU.supercontig_49.86, evm.TU.supercontig_49.95, evm.TU.supercontig_49.96, evm.TU.supercontig_494.2, evm.TU.supercontig_5.12,
evm.TU.supercontig_5.15, evm.TU.supercontig_5.167, evm.TU.supercontig_5.173, evm.TU.supercontig_5.209, evm.TU.supercontig_5.214, evm.TU.supercontig_5.23, evm.TU.supercontig_5.251, evm.TU.supercontig_5.255, evm.TU.supercontig_5.285, evm.TU.supercontig_5.302, evm.TU.supercontig_5.304, evm.TU.supercontig_5.309, evm.TU.supercontig_5.324, evm.TU.supercontig_5.326, evm.TU.supercontig_5.343, evm.TU.supercontig_5.344, evm.TU.supercontig_5.349, evm.TU.supercontig_5.36, evm.TU.supercontig_5.53, evm.TU.supercontig_5.6, evm.TU.supercontig_50.1, evm.TU.supercontig_50.124, evm.TU.supercontig_50.134, evm.TU.supercontig_50.139, evm.TU.supercontig_50.162,
evm.TU.supercontig_50.29, evm.TU.supercontig_50.49, evm.TU.supercontig_50.71, evm.TU.supercontig_50.75, evm.TU.supercontig_508.4, evm.TU.supercontig_51.110, evm.TU.supercontig_51.125, evm.TU.supercontig_51.14, evm.TU.supercontig_51.15, evm.TU.supercontig_51.34, evm.TU.supercontig_51.66, evm.TU.supercontig_51.7, evm.TU.supercontig_51.80, evm.TU.supercontig_51.83, evm.TU.supercontig_51.9, evm.TU.supercontig_51.90, evm.TU.supercontig_5109.1, evm.TU.supercontig_513.3, evm.TU.supercontig_519.3, evm.TU.supercontig_519.4, evm.TU.supercontig_52.125, evm.TU.supercontig_52.154, evm.TU.supercontig_52.158, evm.TU.supercontig_52.164, evm.TU.supercontig_52.63,
evm.TU.supercontig_52.97, evm.TU.supercontig_523.1, evm.TU.supercontig_523.3, evm.TU.supercontig_526.1, evm.TU.supercontig_527.4, evm.TU.supercontig_53.11, evm.TU.supercontig_53.117, evm.TU.supercontig_53.138, evm.TU.supercontig_53.152, evm.TU.supercontig_53.164, evm.TU.supercontig_53.22, evm.TU.supercontig_53.26, evm.TU.supercontig_53.44, evm.TU.supercontig_53.62, evm.TU.supercontig_53.72, evm.TU.supercontig_532.1, evm.TU.supercontig_533.2, evm.TU.supercontig_54.17, evm.TU.supercontig_54.56, evm.TU.supercontig_54.70, evm.TU.supercontig_54.8, evm.TU.supercontig_55.108, evm.TU.supercontig_55.113, evm.TU.supercontig_55.145, evm.TU.supercontig_55.159,
evm.TU.supercontig_55.163, evm.TU.supercontig_55.166, evm.TU.supercontig_55.171, evm.TU.supercontig_55.174, evm.TU.supercontig_55.178, evm.TU.supercontig_55.21, evm.TU.supercontig_55.37, evm.TU.supercontig_55.63, evm.TU.supercontig_55.65, evm.TU.supercontig_55.69, evm.TU.supercontig_55.71, evm.TU.supercontig_55.76, evm.TU.supercontig_55.85, evm.TU.supercontig_551.2, evm.TU.supercontig_557.1, evm.TU.supercontig_557.3, evm.TU.supercontig_56.1, evm.TU.supercontig_56.16, evm.TU.supercontig_56.61, evm.TU.supercontig_56.62, evm.TU.supercontig_56.72, evm.TU.supercontig_56.94, evm.TU.supercontig_56.98, evm.TU.supercontig_56.99, evm.TU.supercontig_566.2,
evm.TU.supercontig_57.10, evm.TU.supercontig_57.17, evm.TU.supercontig_57.65, evm.TU.supercontig_570.1, evm.TU.supercontig_576.2, evm.TU.supercontig_58.114, evm.TU.supercontig_58.116, evm.TU.supercontig_58.126, evm.TU.supercontig_58.129, evm.TU.supercontig_58.33, evm.TU.supercontig_58.46, evm.TU.supercontig_58.61, evm.TU.supercontig_58.73, evm.TU.supercontig_58.82, evm.TU.supercontig_587.3, evm.TU.supercontig_59.108, evm.TU.supercontig_59.119, evm.TU.supercontig_59.120, evm.TU.supercontig_59.16, evm.TU.supercontig_59.24, evm.TU.supercontig_59.35, evm.TU.supercontig_59.4, evm.TU.supercontig_59.57, evm.TU.supercontig_59.68, evm.TU.supercontig_591.2,
evm.TU.supercontig_6.116, evm.TU.supercontig_6.128, evm.TU.supercontig_6.13, evm.TU.supercontig_6.14, evm.TU.supercontig_6.159, evm.TU.supercontig_6.166, evm.TU.supercontig_6.173, evm.TU.supercontig_6.180, evm.TU.supercontig_6.181, evm.TU.supercontig_6.182, evm.TU.supercontig_6.186, evm.TU.supercontig_6.206, evm.TU.supercontig_6.240, evm.TU.supercontig_6.277, evm.TU.supercontig_6.284, evm.TU.supercontig_6.285, evm.TU.supercontig_6.286, evm.TU.supercontig_6.305, evm.TU.supercontig_6.306, evm.TU.supercontig_6.323, evm.TU.supercontig_6.329, evm.TU.supercontig_6.333, evm.TU.supercontig_6.344, evm.TU.supercontig_6.348, evm.TU.supercontig_6.357,
evm.TU.supercontig_6.377, evm.TU.supercontig_6.382, evm.TU.supercontig_6.383, evm.TU.supercontig_6.404, evm.TU.supercontig_6.41, evm.TU.supercontig_6.42, evm.TU.supercontig_6.425, evm.TU.supercontig_6.55, evm.TU.supercontig_6.70, evm.TU.supercontig_6.82, evm.TU.supercontig_6.92, evm.TU.supercontig_60.15, evm.TU.supercontig_60.17, evm.TU.supercontig_60.3, evm.TU.supercontig_60.59, evm.TU.supercontig_60.80, evm.TU.supercontig_603.1, evm.TU.supercontig_608.1, evm.TU.supercontig_61.1, evm.TU.supercontig_61.50, evm.TU.supercontig_62.101, evm.TU.supercontig_62.120, evm.TU.supercontig_62.121, evm.TU.supercontig_62.158, evm.TU.supercontig_62.164,
evm.TU.supercontig_62.170, evm.TU.supercontig_62.40, evm.TU.supercontig_62.58, evm.TU.supercontig_62.6, evm.TU.supercontig_62.72, evm.TU.supercontig_62.74, evm.TU.supercontig_62.94, evm.TU.supercontig_621.4, evm.TU.supercontig_63.3, evm.TU.supercontig_63.32, evm.TU.supercontig_63.6, evm.TU.supercontig_634.2, evm.TU.supercontig_634.3, evm.TU.supercontig_637.2, evm.TU.supercontig_638.2, evm.TU.supercontig_64.101, evm.TU.supercontig_64.115, evm.TU.supercontig_64.167, evm.TU.supercontig_64.168, evm.TU.supercontig_64.169, evm.TU.supercontig_64.19, evm.TU.supercontig_64.50, evm.TU.supercontig_64.54, evm.TU.supercontig_64.95, evm.TU.supercontig_647.1,
evm.TU.supercontig_648.4, evm.TU.supercontig_65.107, evm.TU.supercontig_65.123, evm.TU.supercontig_65.124, evm.TU.supercontig_65.125, evm.TU.supercontig_65.128, evm.TU.supercontig_65.138, evm.TU.supercontig_65.143, evm.TU.supercontig_65.28, evm.TU.supercontig_65.3, evm.TU.supercontig_65.39, evm.TU.supercontig_65.51, evm.TU.supercontig_65.64, evm.TU.supercontig_65.97, evm.TU.supercontig_66.3, evm.TU.supercontig_66.32, evm.TU.supercontig_66.34, evm.TU.supercontig_66.35, evm.TU.supercontig_66.38, evm.TU.supercontig_66.86, evm.TU.supercontig_660.1, evm.TU.supercontig_67.25, evm.TU.supercontig_67.50, evm.TU.supercontig_67.59, evm.TU.supercontig_677.6,
evm.TU.supercontig_68.27, evm.TU.supercontig_68.32, evm.TU.supercontig_68.39, evm.TU.supercontig_68.44, evm.TU.supercontig_69.2, evm.TU.supercontig_69.26, evm.TU.supercontig_69.37, evm.TU.supercontig_69.45, evm.TU.supercontig_69.8, evm.TU.supercontig_69.84, evm.TU.supercontig_69.93, evm.TU.supercontig_697.1, evm.TU.supercontig_7.115, evm.TU.supercontig_7.12, evm.TU.supercontig_7.122, evm.TU.supercontig_7.134, evm.TU.supercontig_7.137, evm.TU.supercontig_7.160, evm.TU.supercontig_7.17, evm.TU.supercontig_7.179, evm.TU.supercontig_7.183, evm.TU.supercontig_7.189, evm.TU.supercontig_7.201, evm.TU.supercontig_7.216, evm.TU.supercontig_7.234,
evm.TU.supercontig_7.256, evm.TU.supercontig_7.37, evm.TU.supercontig_7.63, evm.TU.supercontig_7.64, evm.TU.supercontig_7.74, evm.TU.supercontig_7.83, evm.TU.supercontig_70.102, evm.TU.supercontig_70.105, evm.TU.supercontig_70.115, evm.TU.supercontig_70.124, evm.TU.supercontig_70.19, evm.TU.supercontig_70.4, evm.TU.supercontig_70.53, evm.TU.supercontig_70.71, evm.TU.supercontig_70.77, evm.TU.supercontig_70.78, evm.TU.supercontig_70.84, evm.TU.supercontig_70.91, evm.TU.supercontig_70.96, evm.TU.supercontig_700.1, evm.TU.supercontig_700.5, evm.TU.supercontig_703.1, evm.TU.supercontig_704.2, evm.TU.supercontig_71.16, evm.TU.supercontig_71.18,
evm.TU.supercontig_71.28, evm.TU.supercontig_71.40, evm.TU.supercontig_71.65, evm.TU.supercontig_71.68, evm.TU.supercontig_71.69, evm.TU.supercontig_71.73, evm.TU.supercontig_714.1, evm.TU.supercontig_72.19, evm.TU.supercontig_72.37, evm.TU.supercontig_72.4, evm.TU.supercontig_72.55, evm.TU.supercontig_72.56, evm.TU.supercontig_72.8, evm.TU.supercontig_727.2, evm.TU.supercontig_73.11, evm.TU.supercontig_73.48, evm.TU.supercontig_73.94, evm.TU.supercontig_74.17, evm.TU.supercontig_74.26, evm.TU.supercontig_74.3, evm.TU.supercontig_74.72, evm.TU.supercontig_74.94, evm.TU.supercontig_748.3, evm.TU.supercontig_75.110, evm.TU.supercontig_75.125,
evm.TU.supercontig_75.126, evm.TU.supercontig_75.16, evm.TU.supercontig_75.27, evm.TU.supercontig_75.28, evm.TU.supercontig_75.47, evm.TU.supercontig_75.55, evm.TU.supercontig_75.64, evm.TU.supercontig_75.65, evm.TU.supercontig_75.84, evm.TU.supercontig_75.88, evm.TU.supercontig_753.1, evm.TU.supercontig_76.41, evm.TU.supercontig_77.102, evm.TU.supercontig_77.105, evm.TU.supercontig_77.11, evm.TU.supercontig_77.12, evm.TU.supercontig_77.21, evm.TU.supercontig_77.45, evm.TU.supercontig_77.53, evm.TU.supercontig_77.65, evm.TU.supercontig_77.76, evm.TU.supercontig_77.89, evm.TU.supercontig_77.91, evm.TU.supercontig_77.95, evm.TU.supercontig_775.2,
evm.TU.supercontig_776.1, evm.TU.supercontig_78.17, evm.TU.supercontig_78.26, evm.TU.supercontig_78.3, evm.TU.supercontig_78.50, evm.TU.supercontig_78.54, evm.TU.supercontig_78.65, evm.TU.supercontig_78.78, evm.TU.supercontig_789.1, evm.TU.supercontig_79.12, evm.TU.supercontig_79.30, evm.TU.supercontig_79.43, evm.TU.supercontig_792.3, evm.TU.supercontig_794.1, evm.TU.supercontig_794.2, evm.TU.supercontig_798.1, evm.TU.supercontig_8.121, evm.TU.supercontig_8.128, evm.TU.supercontig_8.135, evm.TU.supercontig_8.14, evm.TU.supercontig_8.161, evm.TU.supercontig_8.166, evm.TU.supercontig_8.169, evm.TU.supercontig_8.170, evm.TU.supercontig_8.179,
evm.TU.supercontig_8.180, evm.TU.supercontig_8.186, evm.TU.supercontig_8.194, evm.TU.supercontig_8.2, evm.TU.supercontig_8.220, evm.TU.supercontig_8.233, evm.TU.supercontig_8.242, evm.TU.supercontig_8.264, evm.TU.supercontig_8.265, evm.TU.supercontig_8.296, evm.TU.supercontig_8.315, evm.TU.supercontig_8.320, evm.TU.supercontig_8.52, evm.TU.supercontig_8.54, evm.TU.supercontig_8.74, evm.TU.supercontig_8.80, evm.TU.supercontig_8.87, evm.TU.supercontig_80.106, evm.TU.supercontig_80.127, evm.TU.supercontig_80.26, evm.TU.supercontig_80.55, evm.TU.supercontig_80.56, evm.TU.supercontig_804.2, evm.TU.supercontig_81.11, evm.TU.supercontig_81.12,
evm.TU.supercontig_81.128, evm.TU.supercontig_81.129, evm.TU.supercontig_81.141, evm.TU.supercontig_81.148, evm.TU.supercontig_81.149, evm.TU.supercontig_81.25, evm.TU.supercontig_81.50, evm.TU.supercontig_81.85, evm.TU.supercontig_818.2, evm.TU.supercontig_82.56, evm.TU.supercontig_82.58, evm.TU.supercontig_82.71, evm.TU.supercontig_828.2, evm.TU.supercontig_829.1, evm.TU.supercontig_83.2, evm.TU.supercontig_83.21, evm.TU.supercontig_83.54, evm.TU.supercontig_83.62, evm.TU.supercontig_83.63, evm.TU.supercontig_83.80, evm.TU.supercontig_83.93, evm.TU.supercontig_84.1, evm.TU.supercontig_84.115, evm.TU.supercontig_84.116, evm.TU.supercontig_84.16,
evm.TU.supercontig_84.22, evm.TU.supercontig_84.23, evm.TU.supercontig_84.28, evm.TU.supercontig_84.30, evm.TU.supercontig_84.39, evm.TU.supercontig_84.40, evm.TU.supercontig_84.45, evm.TU.supercontig_84.57, evm.TU.supercontig_84.74, evm.TU.supercontig_84.79, evm.TU.supercontig_84.81, evm.TU.supercontig_84.83, evm.TU.supercontig_844.1, evm.TU.supercontig_85.101, evm.TU.supercontig_85.123, evm.TU.supercontig_85.124, evm.TU.supercontig_85.17, evm.TU.supercontig_85.23, evm.TU.supercontig_85.5, evm.TU.supercontig_85.62, evm.TU.supercontig_85.93, evm.TU.supercontig_86.16, evm.TU.supercontig_86.20, evm.TU.supercontig_86.25, evm.TU.supercontig_87.103,
evm.TU.supercontig_87.53, evm.TU.supercontig_87.75, evm.TU.supercontig_87.98, evm.TU.supercontig_88.2, evm.TU.supercontig_88.27, evm.TU.supercontig_88.41, evm.TU.supercontig_88.6, evm.TU.supercontig_88.63, evm.TU.supercontig_88.9, evm.TU.supercontig_8841.1, evm.TU.supercontig_89.14, evm.TU.supercontig_895.2, evm.TU.supercontig_897.1, evm.TU.supercontig_9.100, evm.TU.supercontig_9.108, evm.TU.supercontig_9.124, evm.TU.supercontig_9.134, evm.TU.supercontig_9.148, evm.TU.supercontig_9.149, evm.TU.supercontig_9.186, evm.TU.supercontig_9.193, evm.TU.supercontig_9.202, evm.TU.supercontig_9.210, evm.TU.supercontig_9.212, evm.TU.supercontig_9.246,
evm.TU.supercontig_9.268, evm.TU.supercontig_9.302, evm.TU.supercontig_9.303, evm.TU.supercontig_9.311, evm.TU.supercontig_9.339, evm.TU.supercontig_9.35, evm.TU.supercontig_9.362, evm.TU.supercontig_9.58, evm.TU.supercontig_9.83, evm.TU.supercontig_9.88, evm.TU.supercontig_9.89, evm.TU.supercontig_90.12, evm.TU.supercontig_90.14, evm.TU.supercontig_90.38, evm.TU.supercontig_90.5, evm.TU.supercontig_91.14, evm.TU.supercontig_91.16, evm.TU.supercontig_91.25, evm.TU.supercontig_91.27, evm.TU.supercontig_91.49, evm.TU.supercontig_91.54, evm.TU.supercontig_91.71, evm.TU.supercontig_91.82, evm.TU.supercontig_914.1, evm.TU.supercontig_92.104,
evm.TU.supercontig_92.108, evm.TU.supercontig_92.15, evm.TU.supercontig_92.18, evm.TU.supercontig_92.39, evm.TU.supercontig_92.46, evm.TU.supercontig_92.53, evm.TU.supercontig_92.61, evm.TU.supercontig_92.68, evm.TU.supercontig_92.69, evm.TU.supercontig_92.70, evm.TU.supercontig_92.87, evm.TU.supercontig_93.13, evm.TU.supercontig_93.22, evm.TU.supercontig_93.23, evm.TU.supercontig_93.31, evm.TU.supercontig_93.9, evm.TU.supercontig_94.34, evm.TU.supercontig_94.44, evm.TU.supercontig_94.46, evm.TU.supercontig_94.50, evm.TU.supercontig_94.73, evm.TU.supercontig_942.2, evm.TU.supercontig_95.23, evm.TU.supercontig_95.73, evm.TU.supercontig_950.1,
evm.TU.supercontig_954.3, evm.TU.supercontig_96.15, evm.TU.supercontig_96.18, evm.TU.supercontig_97.14, evm.TU.supercontig_97.30, evm.TU.supercontig_97.53, evm.TU.supercontig_97.56, evm.TU.supercontig_97.63, evm.TU.supercontig_97.69, evm.TU.supercontig_97.70, evm.TU.supercontig_97.75, evm.TU.supercontig_97.77, evm.TU.supercontig_97.88, evm.TU.supercontig_97.89, evm.TU.supercontig_97.95, evm.TU.supercontig_972.1, evm.TU.supercontig_977.2, evm.TU.supercontig_98.39, evm.TU.supercontig_98.7, evm.TU.supercontig_98.70, evm.TU.supercontig_989.2, evm.TU.supercontig_99.17, evm.TU.supercontig_99.24, evm.TU.supercontig_99.37, evm.TU.supercontig_99.58,
evm.TU.supercontig_99.61, evm.TU.supercontig_99.64, evm.TU.supercontig_995.1, gevm.TU.contig_24415.6, gevm.TU.contig_24654.4, gevm.TU.contig_26343.6, gevm.TU.contig_26396.2, gevm.TU.contig_26789.1, gevm.TU.contig_27928.2, gevm.TU.contig_27935.2, gevm.TU.contig_28186.2, gevm.TU.contig_28217.3, gevm.TU.contig_28384.1, gevm.TU.contig_28384.3, gevm.TU.contig_28586.3, gevm.TU.contig_29044.2, gevm.TU.contig_29144.1, gevm.TU.contig_29350.2, gevm.TU.contig_29394.1, gevm.TU.contig_29923.1, gevm.TU.contig_29998.2, gevm.TU.contig_30463.5, gevm.TU.contig_30463.6, gevm.TU.contig_30677.2, gevm.TU.contig_30789.2,
gevm.TU.contig_30912.1, gevm.TU.contig_30992.2, gevm.TU.contig_31071.2, gevm.TU.contig_31116.1, gevm.TU.contig_31116.3, gevm.TU.contig_31478.2, gevm.TU.contig_31481.2, gevm.TU.contig_32101.2, gevm.TU.contig_32484.3, gevm.TU.contig_32888.2, gevm.TU.contig_32972.1, gevm.TU.contig_33169.2, gevm.TU.contig_33276.2, gevm.TU.contig_33360.2, gevm.TU.contig_33393.1, gevm.TU.contig_33497.2, gevm.TU.contig_34091.2, gevm.TU.contig_35303.1, gevm.TU.contig_35303.2, gevm.TU.contig_36372.1, gevm.TU.contig_36520.1, gevm.TU.contig_40341.2, gevm.TU.contig_44758.2, gevm.TU.contig_44807.1
